Pathway: Glycerophospholipid metabolism - Saccharolobus solfataricus P2
KEGG pathway sso00564
Organism: Saccharolobus solfataricus P2 (Prokaryotes > Archaea > Thermoproteota > Saccharolobus)
Projected from a reference pathway through KEGG orthologs, so not all of it need apply to this organism.
Class: Metabolism > Lipid metabolism

Reactions:
* Glycerone phosphate => sn-Glycerol 1-phosphate. sn-Glycerol 1-phosphate + NAD+ <=> Glycerone phosphate + NADH + H+ (R05679, EC 1.1.1.261). Catalysed by glycerol-1-phosphate dehydrogenase [NAD(P)+]: gldA (SSO0760).
* sn-Glycerol 1-phosphate => 3-(O-Geranylgeranyl)-sn-glycerol 1-phosphate. Geranylgeranyl diphosphate + sn-Glycerol 1-phosphate <=> Diphosphate + 3-(O-Geranylgeranyl)-sn-glycerol 1-phosphate (R04158, EC 2.5.1.41). Catalysed by phosphoglycerol geranylgeranyltransferase: SSO0259.
* 3-(O-Geranylgeranyl)-sn-glycerol 1-phosphate => 2,3-Bis-(O-geranylgeranyl)-sn-glycerol 1-phosphate. Geranylgeranyl diphosphate + 3-(O-Geranylgeranyl)-sn-glycerol 1-phosphate <=> Diphosphate + 2,3-Bis-(O-geranylgeranyl)-sn-glycerol 1-phosphate (R04520, EC 2.5.1.42). Catalysed by geranylgeranylglycerol-phosphate geranylgeranyltransferase: ubiA-2 (SSO0583).
* 2,3-Bis-(O-geranylgeranyl)-sn-glycerol 1-phosphate => CDP-2,3-bis-(O-geranylgeranyl)-sn-glycerol. CTP + 2,3-Bis-(O-geranylgeranyl)-sn-glycerol 1-phosphate <=> Diphosphate + CDP-2,3-bis-(O-geranylgeranyl)-sn-glycerol (R08966, EC 2.7.7.67). Catalysed by CDP-2,3-bis-(O-geranylgeranyl)-sn-glycerol synthase: SSO0776.
* Glycerone phosphate => sn-Glycerol 1-phosphate. sn-Glycerol 1-phosphate + NADP+ <=> Glycerone phosphate + NADPH + H+ (R05680, EC 1.1.1.261). Catalysed by glycerol-1-phosphate dehydrogenase [NAD(P)+]: gldA.
* sn-Glycerol 3-phosphate <=> Glycerone phosphate. sn-Glycerol 3-phosphate + FAD <=> Glycerone phosphate + FADH2 (R00848, EC 1.1.5.3). Catalysed by glycerol-3-phosphate dehydrogenase: glpA (SSO2526); glycerol-3-phosphate dehydrogenase subunit C: glpC (SSO2643).
